# Arginine biosynthesis - Paenibacillus thiaminolyticus
KEGG pathway pthi00220
Organism: Paenibacillus thiaminolyticus (Prokaryotes > Bacteria > Bacilli > Paenibacillus)
Genes are placed on KEGG's reference pathway by orthology. The organism may not use every step.
Only part of this genome's gene assignments is listed here.
Class: Metabolism > Amino acid metabolism

Ornithine biosynthesis, glutamate => ornithine (module M00028, complete in this genome)
(1) L-Glutamate => N-Acetyl-L-glutamate. Acetyl-CoA + L-Glutamate <=> CoA + N-Acetyl-L-glutamate (R00259, EC 2.3.1.1). Catalysed by amino-acid N-acetyltransferase: NDS46_09015; glutamate N-acetyltransferase / amino-acid N-acetyltransferase: argJ (NDS46_27205).
(2) N-Acetyl-L-glutamate => N-Acetyl-L-glutamate 5-phosphate. ATP + N-Acetyl-L-glutamate <=> ADP + N-Acetyl-L-glutamate 5-phosphate (R02649, EC 2.7.2.8). Catalysed by acetylglutamate kinase: argB (NDS46_27200).
(3) N-Acetyl-L-glutamate 5-phosphate => N-Acetyl-L-glutamate 5-semialdehyde. N-Acetyl-L-glutamate 5-semialdehyde + Orthophosphate + NADP+ <=> N-Acetyl-L-glutamate 5-phosphate + NADPH + H+ (R03443, EC 1.2.1.38). Catalysed by N-acetyl-gamma-glutamyl-phosphate reductase: argC (NDS46_27210).
(4) N-Acetyl-L-glutamate 5-semialdehyde => N-Acetylornithine. N-Acetylornithine + 2-Oxoglutarate <=> N-Acetyl-L-glutamate 5-semialdehyde + L-Glutamate (R02283, EC 2.6.1.11). Catalysed by acetylornithine/N-succinyldiaminopimelate aminotransferase: NDS46_27195.
(5) N-Acetylornithine <=> L-Ornithine. N-Acetylornithine + L-Glutamate <=> L-Ornithine + N-Acetyl-L-glutamate (R02282, EC 2.3.1.35). Catalysed by glutamate N-acetyltransferase / amino-acid N-acetyltransferase: argJ.

Arginine biosynthesis, ornithine => arginine (module M00844, complete in this genome)
(1) Carbamoyl phosphate + L-Ornithine => L-Citrulline. Carbamoyl phosphate + L-Ornithine <=> Orthophosphate + L-Citrulline (R01398, EC 2.1.3.3). Catalysed by ornithine carbamoyltransferase: argF (NDS46_27190).
(2) L-Citrulline + L-Aspartate => N-(L-Arginino)succinate. ATP + L-Citrulline + L-Aspartate <=> AMP + Diphosphate + N-(L-Arginino)succinate (R01954, EC 6.3.4.5). Catalysed by argininosuccinate synthase: NDS46_27185.
(3) N-(L-Arginino)succinate => L-Arginine + Fumarate. N-(L-Arginino)succinate <=> Fumarate + L-Arginine (R01086, EC 4.3.2.1). Catalysed by argininosuccinate lyase: NDS46_12770, argH (NDS46_21770), argH (NDS46_27180).

Ornithine-ammonia cycle (module M00978, partly present)
(1) Ammonia => L-Glutamine. ATP + L-Glutamate + Ammonia <=> ADP + Orthophosphate + L-Glutamine (R00253, EC 6.3.1.2). Catalysed by glutamine synthetase: glnA (NDS46_17245), glnA (NDS46_22105).
(2) L-Glutamine => Carbamoyl phosphate. 2 ATP + L-Glutamine + HCO3- + H2O <=> 2 ADP + Orthophosphate + L-Glutamate + Carbamoyl phosphate (R00575, EC 6.3.5.5). Catalysed by carbamoyl-phosphate synthase large subunit: carB (NDS46_09595); carbamoyl-phosphate synthase small subunit: NDS46_09590.
(3) Carbamoyl phosphate => L-Citrulline. Reaction R01398 (argF), as in step 1 of module M00844.
(4) L-Citrulline => N-(L-Arginino)succinate. Reaction R01954 (NDS46_27185), as in step 2 of module M00844.
(5) N-(L-Arginino)succinate => L-Arginine. Reaction R01086 (NDS46_12770, argH), as in step 3 of module M00844.
(6) L-Arginine => CO2 + Ammonia. Reaction R13308.

Further reactions
L-Arginine => L-Ornithine + Urea. L-Arginine + H2O <=> L-Ornithine + Urea (R00551, EC 3.5.3.1). Catalysed by arginase: rocF (NDS46_24350).
L-Glutamate <=> Ammonia. L-Glutamate + NAD+ + H2O <=> 2-Oxoglutarate + Ammonia + NADH + H+ (R00243, EC 1.4.1.2). Catalysed by glutamate dehydrogenase: NDS46_01825, NDS46_17975.
Ammonia <=> Carbamoyl phosphate. ATP + Ammonia + HCO3- <=> ADP + Carbamoyl phosphate + H2O (R00150, EC 2.7.2.2). Catalysed by carbamate kinase: arcC (NDS46_06690), arcC (NDS46_11685), arcC (NDS46_19475).
L-Arginine <=> L-Citrulline. 2 L-Arginine + 3 Reduced flavodoxin + 4 Oxygen <=> 2 L-Citrulline + 2 Nitric oxide + 3 Oxidized flavodoxin + 4 H2O (R11711, EC 1.14.14.47). Catalysed by nitric-oxide synthase, bacterial: NDS46_15150.
L-Glutamine => Ammonia. L-Glutamine + H2O <=> L-Glutamate + Ammonia (R00256, EC 3.5.1.2, 6.3.5.5). Catalysed by glutaminase: glsA (NDS46_11240); carbamoyl-phosphate synthase large subunit: carB; carbamoyl-phosphate synthase small subunit: NDS46_09590; phosphoribosylformylglycinamidine synthase subunit PurQ / glutaminase: purQ (NDS46_04180).
Urea => Ammonia + HCO3-. Urea + 2 H2O <=> HCO3- + 2 Ammonia (R13420, EC 3.5.1.5). Catalysed by urease subunit alpha: ureC (NDS46_11515); urease subunit beta: NDS46_11510; urease subunit gamma: NDS46_11505.

Modules complete in this genome
Ornithine biosynthesis, glutamate => ornithine (M00028)
Arginine biosynthesis, ornithine => arginine (M00844)
